Porphyrin metabolism - Carica papaya (papaya)
KEGG pathway cpap00860
Organism: Carica papaya (papaya) (Eukaryotes > Plants > Eudicots > Papaya family)
Genes are placed on KEGG's reference pathway by orthology. The organism may not use every step.
Class: Metabolism > Metabolism of cofactors and vitamins

[Heme biosynthesis, plants and bacteria, glutamate => heme (module M00121, complete in this genome)]
1) L-Glutamate => L-Glutamyl-tRNA(Glu). tRNA(Glu) + L-Glutamate + ATP <=> L-Glutamyl-tRNA(Glu) + Diphosphate + AMP (R05578, EC 6.1.1.17). Catalysed by glutamyl-tRNA synthetase: ERS (110825615), 110826303.
2) L-Glutamyl-tRNA(Glu) => (S)-4-Amino-5-oxopentanoate. L-Glutamyl-tRNA(Glu) + NADPH + H+ <=> (S)-4-Amino-5-oxopentanoate + tRNA(Glu) + NADP+ (R04109, EC 1.2.1.70). Catalysed by glutamyl-tRNA reductase: 110825314.
3) (S)-4-Amino-5-oxopentanoate => 5-Aminolevulinate. 5-Aminolevulinate <=> (S)-4-Amino-5-oxopentanoate (R02272, EC 5.4.3.8). Catalysed by glutamate-1-semialdehyde 2,1-aminomutase: 110823010.
4) 5-Aminolevulinate => Porphobilinogen. 2 5-Aminolevulinate <=> Porphobilinogen + 2 H2O (R00036, EC 4.2.1.24). Catalysed by porphobilinogen synthase: HEMB2 (110813598).
5) Porphobilinogen => Hydroxymethylbilane. 4 Porphobilinogen + H2O <=> Hydroxymethylbilane + 4 Ammonia (R00084, EC 2.5.1.61). Catalysed by hydroxymethylbilane synthase: HEMC (110815995).
6) Hydroxymethylbilane => Uroporphyrinogen III. Hydroxymethylbilane <=> Uroporphyrinogen III + H2O (R03165, EC 4.2.1.75). Catalysed by uroporphyrinogen-III synthase: HEMD (110813563).
7) Uroporphyrinogen III => Coproporphyrinogen III. Uroporphyrinogen III <=> Coproporphyrinogen III + 4 CO2 (R03197, EC 4.1.1.37). Catalysed by uroporphyrinogen decarboxylase: HEME1 (110812492), HEME2 (110819328).
8) Coproporphyrinogen III => Protoporphyrinogen IX. Coproporphyrinogen III + Oxygen <=> Protoporphyrinogen IX + 2 CO2 + 2 H2O (R03220, EC 1.3.3.3). Catalysed by coproporphyrinogen III oxidase: 110823695.
9) Protoporphyrinogen IX => Protoporphyrin. Protoporphyrinogen IX + 3 Oxygen <=> Protoporphyrin + 3 Hydrogen peroxide (R03222, EC 1.3.3.4). Catalysed by protoporphyrinogen/coproporphyrinogen III oxidase: HEMG2 (110809019), 110814131.
10) Protoporphyrin => Heme. Protoporphyrin + Fe2+ <=> Heme + 2 H+ (R00310, EC 4.98.1.1). Catalysed by protoporphyrin/coproporphyrin ferrochelatase: 110808605, 110809148.

[Heme biosynthesis, bacteria, glutamyl-tRNA => coproporphyrin III => heme (module M00926, partly present)]
1) L-Glutamyl-tRNA(Glu) => (S)-4-Amino-5-oxopentanoate. Reaction R04109 (110825314), as in step 2 of module M00121.
2) (S)-4-Amino-5-oxopentanoate => 5-Aminolevulinate. Reaction R02272 (110823010), as in step 3 of module M00121.
3) 5-Aminolevulinate => Porphobilinogen. Reaction R00036 (HEMB2), as in step 4 of module M00121.
4) Porphobilinogen => Hydroxymethylbilane. Reaction R00084 (HEMC), as in step 5 of module M00121.
5) Hydroxymethylbilane => Uroporphyrinogen III. Reaction R03165 (HEMD), as in step 6 of module M00121.
6) Uroporphyrinogen III => Coproporphyrinogen III. Reaction R03197 (HEME1, HEME2), as in step 7 of module M00121.
7) Coproporphyrinogen III => Coproporphyrin III. Coproporphyrinogen III + 3 Oxygen <=> Coproporphyrin III + 3 Hydrogen peroxide (R04178, EC 1.3.3.15). Catalysed by protoporphyrinogen/coproporphyrinogen III oxidase: HEMG2, 110814131.
8) Coproporphyrin III => Fe-coproporphyrin III. Fe-coproporphyrin III + 2 H+ <=> Coproporphyrin III + Fe2+ (R11329, EC 4.99.1.9). Catalysed by protoporphyrin/coproporphyrin ferrochelatase: 110808605, 110809148.
9) Fe-coproporphyrin III => Heme. Reaction R11522. No gene is listed for this step.

[Siroheme biosynthesis, glutamyl-tRNA => siroheme (module M00846, partly present)]
1) L-Glutamyl-tRNA(Glu) => (S)-4-Amino-5-oxopentanoate. Reaction R04109 (110825314), as in step 2 of module M00121.
2) (S)-4-Amino-5-oxopentanoate => 5-Aminolevulinate. Reaction R02272 (110823010), as in step 3 of module M00121.
3) 5-Aminolevulinate => Porphobilinogen. Reaction R00036 (HEMB2), as in step 4 of module M00121.
4) Porphobilinogen => Hydroxymethylbilane. Reaction R00084 (HEMC), as in step 5 of module M00121.
5) Hydroxymethylbilane => Uroporphyrinogen III. Reaction R03165 (HEMD), as in step 6 of module M00121.
6) Uroporphyrinogen III => Precorrin 2. 2 S-Adenosyl-L-methionine + Uroporphyrinogen III <=> 2 S-Adenosyl-L-homocysteine + Precorrin 2 (R03194, EC 2.1.1.107). Catalysed by uroporphyrin-III C-methyltransferase: UPM1 (110812964).
7) Precorrin 2 => Sirohydrochlorin. Reaction R03947. No gene is listed for this step.
8) Sirohydrochlorin => Siroheme. Siroheme + 2 H+ <=> Fe2+ + Sirohydrochlorin (R02864, EC 4.99.1.4). Catalysed by sirohydrochlorin ferrochelatase: 110808966, 110809016, 110825692.

[Further reactions]
- Uroporphyrinogen I => Coproporphyrinogen I. Uroporphyrinogen I <=> Coproporphyrinogen I + 4 CO2 (R04972, EC 4.1.1.37). Catalysed by uroporphyrinogen decarboxylase: HEME1, HEME2.
- Protoporphyrin => Magnesium protoporphyrin. ATP + Protoporphyrin + Magnesium cation + H2O <=> ADP + Orthophosphate + Magnesium protoporphyrin + 2 H+ (R03877, EC 6.6.1.1). Catalysed by magnesium chelatase subunit H: GUN5 (110811210); magnesium chelatase subunit D: ALB1 (110811876); magnesium chelatase subunit I: CHLI1 (110821939).
- Magnesium protoporphyrin => Magnesium protoporphyrin monomethyl ester. S-Adenosyl-L-methionine + Magnesium protoporphyrin <=> S-Adenosyl-L-homocysteine + Magnesium protoporphyrin monomethyl ester (R04237, EC 2.1.1.11). Catalysed by magnesium-protoporphyrin O-methyltransferase: CHLM (110820513).
- Magnesium protoporphyrin monomethyl ester => 13(1)-Hydroxy-magnesium-protoporphyrin IX 13-monomethyl ester. Magnesium protoporphyrin monomethyl ester + NADPH + H+ + Oxygen <=> 13(1)-Hydroxy-magnesium-protoporphyrin IX 13-monomethyl ester + NADP+ + H2O (R06265, EC 1.14.13.81). Catalysed by magnesium-protoporphyrin IX monomethyl ester (oxidative) cyclase: CRD1 (110811309).
- 13(1)-Hydroxy-magnesium-protoporphyrin IX 13-monomethyl ester => 13(1)-Oxo-magnesium-protoporphyrin IX 13-monomethyl ester. 13(1)-Hydroxy-magnesium-protoporphyrin IX 13-monomethyl ester + NADPH + H+ + Oxygen <=> 13(1)-Oxo-magnesium-protoporphyrin IX 13-monomethyl ester + NADP+ + 2 H2O (R06266, EC 1.14.13.81). Catalysed by magnesium-protoporphyrin IX monomethyl ester (oxidative) cyclase: CRD1.
- 13(1)-Oxo-magnesium-protoporphyrin IX 13-monomethyl ester => Divinylprotochlorophyllide. 13(1)-Oxo-magnesium-protoporphyrin IX 13-monomethyl ester + NADPH + H+ + Oxygen <=> Divinylprotochlorophyllide + NADP+ + 2 H2O (R06267, EC 1.14.13.81). Catalysed by magnesium-protoporphyrin IX monomethyl ester (oxidative) cyclase: CRD1.
- Protochlorophyllide => Chlorophyllide. Chlorophyllide + NADP+ <=> Protochlorophyllide + NADPH + H+ (R03845, EC 1.3.1.33). Catalysed by protochlorophyllide reductase: PORB (110812290), 110817024.
- Chlorophyllide => Chlorophyll a. Chlorophyllide + Phytyl diphosphate <=> Chlorophyll a + Diphosphate (R06284, EC 2.5.1.62). Catalysed by chlorophyll/bacteriochlorophyll a synthase: G4 (110820892).
- Chlorophyll a => Chlorophyllide. Chlorophyll a + H2O <=> Chlorophyllide + Phytol (R05618, EC 3.1.1.14). Catalysed by chlorophyllase: CLH2 (110815852).
- Chlorophyllide => 7(1)-Hydroxychlorophyllide a. Chlorophyllide + Oxygen + NADPH + H+ <=> 7(1)-Hydroxychlorophyllide a + H2O + NADP+ (R08203, EC 1.14.13.122). Catalysed by chlorophyllide a oxygenase: CH1 (110813502).
- 7(1)-Hydroxychlorophyllide a => Chlorophyllide b. 7(1)-Hydroxychlorophyllide a + Oxygen + NADPH + H+ <=> Chlorophyllide b + 2 H2O + NADP+ (R08204, EC 1.14.13.122). Catalysed by chlorophyllide a oxygenase: CH1.
- Chlorophyllide b => 7(1)-Hydroxychlorophyllide a. 7(1)-Hydroxychlorophyllide a + NAD+ <=> Chlorophyllide b + NADH + H+ (R08914, EC 1.1.1.294). Catalysed by chlorophyll(ide) b reductase: NYC1 (110818577).
- Chlorophyllide => Pheophorbide a. Chlorophyllide + 2 H+ <=> Pheophorbide a + Magnesium cation (R09033, EC 4.99.1.10). Catalysed by magnesium dechelatase: 110817458, 110818153.
- Pheophorbide a => Red chlorophyll catabolite. Pheophorbide a + 2 Reduced ferredoxin + 2 H+ + Oxygen <=> Red chlorophyll catabolite + 2 Oxidized ferredoxin (R08921, EC 1.14.15.17). Catalysed by pheophorbide a oxygenase: ACD1 (110815591).
- Red chlorophyll catabolite => Primary fluorescent chlorophyll catabolite. Primary fluorescent chlorophyll catabolite + 2 Oxidized ferredoxin <=> Red chlorophyll catabolite + 2 Reduced ferredoxin + 2 H+ (R09032, EC 1.3.7.12). Catalysed by red chlorophyll catabolite reductase: ACD2 (110814300).
- Bacteriochlorophyllide b => Geranylgeranyl bacteriochlorophyllide b. Bacteriochlorophyllide b + Geranylgeranyl diphosphate <=> Geranylgeranyl bacteriochlorophyllide b + Diphosphate (R11517, EC 2.5.1.133). Catalysed by chlorophyll/bacteriochlorophyll a synthase: G4.
- Geranylgeranyl bacteriochlorophyllide b => Bacteriochlorophyll b. Geranylgeranyl bacteriochlorophyllide b + 3 NADPH + 3 H+ <=> Bacteriochlorophyll b + 3 NADP+ (R11518, EC 1.3.1.111). Catalysed by geranylgeranyl diphosphate/geranylgeranyl-bacteriochlorophyllide a reductase: 110806885, 110823599.
- Bacteriochlorophyllide a => Geranylgeranyl bacteriochlorophyllide a. Geranylgeranyl diphosphate + Bacteriochlorophyllide a <=> Geranylgeranyl bacteriochlorophyllide a + Diphosphate (R11514, EC 2.5.1.133). Catalysed by chlorophyll/bacteriochlorophyll a synthase: G4.
- Geranylgeranyl bacteriochlorophyllide a => Bacteriochlorophyll a. Bacteriochlorophyll a + 3 NADP+ <=> Geranylgeranyl bacteriochlorophyllide a + 3 NADPH + 3 H+ (R11226, EC 1.3.1.111). Catalysed by geranylgeranyl diphosphate/geranylgeranyl-bacteriochlorophyllide a reductase: 110806885, 110823599.
- Chlorophyllide b => 7(1)-Hydroxychlorophyllide a. 7(1)-Hydroxychlorophyllide a + NADP+ <=> Chlorophyllide b + NADPH + H+ (R08915, EC 1.1.1.294). Catalysed by chlorophyll(ide) b reductase: NYC1.
- Chlorophyllide b => Chlorophyll b. Chlorophyllide b + Phytyl diphosphate <=> Chlorophyll b + Diphosphate (R09067, EC 2.5.1.62). Catalysed by chlorophyll/bacteriochlorophyll a synthase: G4.
- Chlorophyll b => Chlorophyllide b. Chlorophyll b + H2O <=> Chlorophyllide b + Phytol (R09068, EC 3.1.1.14). Catalysed by chlorophyllase: CLH2.
- Chlorophyll b => 7(1)-Hydroxychlorophyll a. 7(1)-Hydroxychlorophyll a + NAD+ <=> Chlorophyll b + NADH + H+ (R09069, EC 1.1.1.294). Catalysed by chlorophyll(ide) b reductase: NYC1.
- 7(1)-Hydroxychlorophyll a => Chlorophyll a. 7(1)-Hydroxychlorophyll a + 2 Reduced ferredoxin + 2 H+ <=> Chlorophyll a + 2 Oxidized ferredoxin + H2O (R09071, EC 1.17.7.2). Catalysed by 7-hydroxymethyl chlorophyll a reductase: HCAR (110813924).
- Chlorophyll a => Pheophytin a. Chlorophyll a + 2 H+ <=> Pheophytin a + Magnesium cation (R08584, EC 4.99.1.10). Catalysed by magnesium dechelatase: 110817458, 110818153.
- Chlorophyll b => 7(1)-Hydroxychlorophyll a. 7(1)-Hydroxychlorophyll a + NADP+ <=> Chlorophyll b + NADPH + H+ (R09070, EC 1.1.1.294). Catalysed by chlorophyll(ide) b reductase: NYC1.
- Divinylprotochlorophyllide => Divinyl chlorophyllide a. Divinyl chlorophyllide a + NADP+ <=> Divinylprotochlorophyllide + NADPH + H+ (R06286, EC 1.3.1.33). Catalysed by protochlorophyllide reductase: PORB, 110817024.
- Divinyl chlorophyllide a => Chlorophyllide. Divinyl chlorophyllide a + NADPH + H+ <=> Chlorophyllide + NADP+ (R06272, EC 1.3.1.75). Catalysed by divinyl chlorophyllide a 8-vinyl-reductase: PCB2 (110814259).
- Divinylprotochlorophyllide => Protochlorophyllide. Divinylprotochlorophyllide + NADPH + H+ <=> Protochlorophyllide + NADP+ (R06896, EC 1.3.1.75). Catalysed by divinyl chlorophyllide a 8-vinyl-reductase: PCB2.
- Fe2+ => Fe3+. Oxygen + 4 Fe2+ + 4 H+ <=> 4 Fe3+ + 2 H2O (R00078, EC 1.16.3.1). Catalysed by ferritin heavy chain: FER4 (110819156), 110822883; frataxin: FH (110821173).
- Biliverdin => (3Z)-Phytochromobilin. (3Z)-Phytochromobilin + 2 Oxidized ferredoxin <=> Biliverdin + 2 Reduced ferredoxin (R03678, EC 1.3.7.4). Catalysed by phytochromobilin:ferredoxin oxidoreductase: HY2 (110811856).
- Heme => Heme O. Heme + H2O + trans,trans-Farnesyl diphosphate <=> Heme O + Diphosphate (R07411, EC 2.5.1.141). Catalysed by heme o synthase: COX10 (110818907).
- Heme O => Heme A. Heme O + H2O + 2 Acceptor <=> Heme A + 2 Reduced acceptor (R07412, EC 1.17.99.9). Catalysed by heme a synthase: COX15 (110810959).
- Heme => Biliverdin + Fe2+. Heme + 6 Reduced ferredoxin + 3 Oxygen + 6 H+ <=> Biliverdin + Fe2+ + CO + 6 Oxidized ferredoxin + 3 H2O (R11579, EC 1.14.15.20). Catalysed by heme oxygenase (biliverdin-producing, ferredoxin): TED4 (110812699).

[Modules complete in this genome]
- Heme biosynthesis, plants and bacteria, glutamate => heme (M00121)
